One subsystem of 2838947.3 (emmamglass/ProbioticsAndWomensHealth), a genome-scale metabolic model of Enterobacter quasimori: 5 reactions and 12 genes.
The model file names no subsystems; reactions are grouped by the subsystem or pathway that their identifiers have in BiGG, VMH, KEGG or MetaCyc, so a group may be only a fragment of its pathway.
Identifiers like lni:CWR52_09725 are KEGG genes, often of other species, which seem to stand in for this genome's matching genes.

1. ATP:carbamate phosphotransferase, EC 2.7.2.2
   Carbamate + ATP <-> ADP + Carbamoylphosphate  (cytosol)
   Genes: haxi:HAALTHF_04080n or lni:CWR52_09725 or lni:CWR52_17745 or eau:DI57_15145 or ern:BFV67_03265

2. ethylnitronate:oxygen 2-oxidoreductase (nitrite-forming), EC 1.13.12.16
   Ethylnitronate + O2 + H+ + FMNH2 <-> H2O + FMN + Acetaldehyde + Nitrite  (cytosol)
   Genes: amij:EQM06_11510 or bao:BAMF_2926

3. ammonium-hydroxide:NADP+ oxidoreductase, EC 1.7.1.4
   3 NADH + 4 H+ + Nitrite -> NH4OH + H2O + 3 NAD  (cytosol)
   Genes: ecln:ECNIH4_01995 or ebg:FAI37_16380 or lni:CWR52_14280

4. reduced ferredoxin:dinitrogen oxidoreductase (ATP-hydrolysing), EC 1.18.6.1
   N2 + 16 H2O + 16 ATP + 8 Reducedferredoxin <-> 16 ADP + 16 Phosphate + 2 NH3 + 6 H+ + 8 Oxidizedferredoxin + H2  (cytosol)
   Genes: dku:Desku_2205

5. Hydroxylamine Reductase (Nadh), EC 1.7.1.10, 1.7.99.1
   Hydroxylamine + NADH + 2 H+ -> H2O + NAD + NH3  (cytosol)
   Genes: enx:NI40_006930

Subsystem: Nitrogen metabolism